MapMan bin: Protein translocation > nucleus > nucleocytoplasmic transport > nuclear pore complex (NPC) > outer ring > scaffold nucleoporin (ALADIN)
Species: Marchantia polymorpha
Database: MapMan bin assignment (PLAZA 5.0)
Identifier: 23.5.1.1.1.8
Parent bin: Protein translocation > nucleus > nucleocytoplasmic transport > nuclear pore complex (NPC) > outer ring

Genes assigned to this bin (1):
- Mapoly0010s0124
